Organism: Holdemanella porci. Proteins placed by automatic annotation (unreviewed entries).

Sub-pathway: AMP from IMP
Step 1 of 2: adenylosuccinate synthase (EC 6.3.4.4). Genes: purA (FYJ55_05910, A0A6N7VF57)
  IMP + L-aspartate + GTP = N(6)-(1,2-dicarboxyethyl)-AMP + GDP + phosphate + 2 H(+) [RHEA:15753]
Step 2 of 2: adenylosuccinate lyase (EC 4.3.2.2). Genes: FYJ55_09195 (A0A6N7V404)
  N(6)-(1,2-dicarboxyethyl)-AMP = fumarate + AMP [RHEA:16853]
  (2S)-2-[5-amino-1-(5-phospho-beta-D-ribosyl)imidazole-4-carboxamido]succinate = 5-amino-1-(5-phospho-beta-D-ribosyl)imidazole-4-carboxamide + fumarate [RHEA:23920]

Pathway: AMP biosynthesis via de novo pathway (purine metabolism) in Holdemanella porci.
